# Ascorbate and aldarate metabolism - Kosakonia oryzae
KEGG pathway kor00053
Organism: Kosakonia oryzae (Prokaryotes > Bacteria > Enterobacteria > Kosakonia)
Derived from the reference map by orthology, which does not show that the pathway is active here.
Class: Metabolism > Carbohydrate metabolism

## UDP-GlcA/GalA biosynthesis, UDP-Glc => UDP-GlcA => UDP-GalA (module M00999, complete in this genome)
(1) UDP-glucose => UDP-glucuronate. UDP-glucose + H2O + 2 NAD+ <=> UDP-glucuronate + 2 NADH + 2 H+ (R00286, EC 1.1.1.22). Catalysed by UDPglucose 6-dehydrogenase: ugd (AWR26_09075).
(2) UDP-glucuronate <=> UDP-D-galacturonate (R01385, EC 5.1.3.6). Catalysed by UDP-glucuronate 4-epimerase: AWR26_09080.

## Ascorbate degradation, ascorbate => D-xylulose-5P (module M00550, partly present)
(1) Ascorbate => L-Ascorbate 6-phosphate. Protein N(pi)-phospho-L-histidine + Ascorbate <=> Protein histidine + L-Ascorbate 6-phosphate (R07671, EC 2.7.1.194). Catalysed by ascorbate PTS system EIIA or EIIAB component: AWR26_08005; ascorbate PTS system EIIB component: AWR26_08010; ascorbate PTS system EIIC component: AWR26_08015.
(2) L-Ascorbate 6-phosphate => 3-Dehydro-L-gulonate 6-phosphate. Reaction R07677. No gene is listed for this step.
(3) 3-Dehydro-L-gulonate 6-phosphate => L-Xylulose 5-phosphate. 3-Dehydro-L-gulonate 6-phosphate + H+ <=> L-Xylulose 5-phosphate + CO2 (R07125, EC 4.1.1.85). Catalysed by 3-dehydro-L-gulonate-6-phosphate decarboxylase: ulaD (AWR26_18105).
(4) L-Xylulose 5-phosphate => L-Ribulose 5-phosphate. L-Ribulose 5-phosphate <=> L-Xylulose 5-phosphate (R03244, EC 5.1.3.22). Catalysed by L-ribulose-5-phosphate 3-epimerase: AWR26_18100.
(5) L-Ribulose 5-phosphate <=> D-Xylulose 5-phosphate (R05850, EC 5.1.3.4). Catalysed by L-ribulose-5-phosphate 4-epimerase: araD (AWR26_18095), araD (AWR26_21160).

## Further reactions
* D-Glucuronolactone <=> D-Glucarate. D-Glucuronolactone + NAD+ + 2 H2O <=> D-Glucarate + NADH + H+ (R02957, EC 1.2.1.3). Catalysed by aldehyde dehydrogenase (NAD+): AWR26_13385.
* D-Glucarate <=> 5-Dehydro-4-deoxy-D-glucarate. D-Glucarate <=> 5-Dehydro-4-deoxy-D-glucarate + H2O (R02752, EC 4.2.1.40). Catalysed by glucarate dehydratase: gudD (AWR26_20365).
* 2,5-Dioxopentanoate <=> 2-Oxoglutarate. 2,5-Dioxopentanoate + NADP+ + H2O <=> 2-Oxoglutarate + NADPH + H+ (R00264, EC 1.2.1.3). Catalysed by aldehyde dehydrogenase (NAD+): AWR26_13385.
* 5-Dehydro-4-deoxy-D-glucarate <=> 2-Hydroxy-3-oxopropanoate + Pyruvate. 5-Dehydro-4-deoxy-D-glucarate <=> Pyruvate + 2-Hydroxy-3-oxopropanoate (R02754, EC 4.1.2.20). Catalysed by 2-dehydro-3-deoxyglucarate aldolase: garL (AWR26_02890).
* 2-Hydroxy-3-oxopropanoate + Pyruvate <=> 2-Dehydro-3-deoxy-D-glucarate (R03277, EC 4.1.2.20). Catalysed by 2-dehydro-3-deoxyglucarate aldolase: garL.
* D-Glucarate <=> 2-Dehydro-3-deoxy-D-glucarate. D-Glucarate <=> 2-Dehydro-3-deoxy-D-glucarate + H2O (R08056, EC 4.2.1.40). Catalysed by glucarate dehydratase: gudD.
* 3-Dehydro-L-gulonate <=> (4R,5S)-4,5,6-Trihydroxy-2,3-dioxohexanoate. 3-Dehydro-L-gulonate + NAD+ <=> (4R,5S)-4,5,6-Trihydroxy-2,3-dioxohexanoate + NADH + H+ (R02637, EC 1.1.1.130). Catalysed by 3-dehydro-L-gulonate 2-dehydrogenase: yiaK (AWR26_18130).
* 3-Dehydro-L-gulonate <=> (4R,5S)-4,5,6-Trihydroxy-2,3-dioxohexanoate. 3-Dehydro-L-gulonate + NADP+ <=> (4R,5S)-4,5,6-Trihydroxy-2,3-dioxohexanoate + NADPH + H+ (R02639, EC 1.1.1.130). Catalysed by 3-dehydro-L-gulonate 2-dehydrogenase: yiaK.
* D-Galactarate <=> 5-Dehydro-4-deoxy-D-glucarate. D-Galactarate <=> 5-Dehydro-4-deoxy-D-glucarate + H2O (R05608, EC 4.2.1.42). Catalysed by galactarate dehydratase: garD (AWR26_02880); L-talarate/galactarate dehydratase: AWR26_12660.
* 3-Dehydro-L-gulonate => 3-Dehydro-L-gulonate 6-phosphate. 3-Dehydro-L-gulonate + ATP <=> 3-Dehydro-L-gulonate 6-phosphate + ADP (R07127, EC 2.7.1.53). Catalysed by L-xylulokinase: AWR26_18110.

## Modules complete in this genome
* UDP-GlcA/GalA biosynthesis, UDP-Glc => UDP-GlcA => UDP-GalA (M00999)
